# Protein modification > phosphorylation > TKL protein kinase superfamily > protein kinase (Extensin)

Organism: Hordeum vulgare
Source: MapMan bin assignment (PLAZA 5.0)

Genes assigned to this bin (7):
Horvu_MOREX_1H01G197300, Horvu_MOREX_1H01G392400, Horvu_MOREX_2H01G532900, Horvu_MOREX_3H01G119600, Horvu_MOREX_3H01G227100, Horvu_MOREX_3H01G397200, Horvu_MOREX_6H01G572900

Identifier: 18.4.1.18
Parent bin: Protein modification > phosphorylation > TKL protein kinase superfamily
